Gut microbiome atlas model msp_0883: D-Arginine and D-ornithine metabolism
Organism: [Clostridium] spiroforme (metagenomic species pangenome msp_0883)
3 reactions.
The model file names no subsystems; reactions are grouped by the subsystem or pathway that their identifiers have in BiGG, VMH, KEGG or MetaCyc, so a group may be only a fragment of its pathway.

- H2O + NADP + 2,4-Diaminopentanoate <-> NADPH + NH3 + H+ + 2-Amino-4-oxopentanoate in the cytosol. D-threo-2,4-diaminopentanoate:NADP+ oxidoreductase(phosphorylating) (EC 1.2.1.12, 1.4.1.12), no gene assigned.
- D-Ornithine + 2-Oxo acid <-> H+ + 2-Oxo-5-aminovalerate + D-Amino acid in the cytosol. D-Ornithine:2-oxoglutarate aminotransferase (EC 2.6.1.21), no gene assigned.
- D-Arginine + 2-Oxo acid <-> H+ + 2-Oxo-5-guanidinopentanoate + D-Amino acid in the cytosol. D-Arginine:2-oxoglutarate aminotransferase (EC 2.6.1.21), no gene assigned.